Carbohydrate metabolism > starch metabolism > degradation
Utricularia gibba, MapMan bin assignment (PLAZA 5.0)

Identifier: 3.2.3
Parent bin: Carbohydrate metabolism > starch metabolism
Child terms with annotated genes: Carbohydrate metabolism > starch metabolism > degradation > phosphorylation (4); Carbohydrate metabolism > starch metabolism > degradation > dephosphorylation (3); Carbohydrate metabolism > starch metabolism > degradation > hydrolysis and phosphorolysis (9); Carbohydrate metabolism > starch metabolism > degradation > sugar translocation (3); Carbohydrate metabolism > starch metabolism > degradation > maltose metabolism (2)

Carbohydrate metabolism > starch metabolism > degradation > phosphorylation (4):
unitig_21.g20191, unitig_26.g10358, unitig_748.g7709, unitig_82.g27116

Carbohydrate metabolism > starch metabolism > degradation > dephosphorylation (3):
- unitig_0.g1074
- unitig_61.g26199
- unitig_62.g23151

Carbohydrate metabolism > starch metabolism > degradation > hydrolysis and phosphorolysis (9):
unitig_0.g2095 unitig_32.g11750 unitig_26.g10315 unitig_899.g14856 unitig_748.g8576 unitig_21.g20372 unitig_26.g9816 unitig_88.g27738 unitig_85.g27150

Carbohydrate metabolism > starch metabolism > degradation > sugar translocation (3):
- unitig_699.g19379
- unitig_699.g19709
- unitig_744.g24563

Carbohydrate metabolism > starch metabolism > degradation > maltose metabolism (2):
- unitig_0.g441
- unitig_736.g22282
